Organism: Tinamus guttatus. Proteins placed by automatic annotation (unreviewed entries).

Sub-pathway: xanthine from guanine
Step 1 of 1: guanine deaminase (EC 3.5.4.3). Genes: N309_04104 (A0A099ZH48)
  guanine + H2O + H(+) = xanthine + NH4(+) [RHEA:14665]

Pathway: guanine degradation (purine metabolism) in Tinamus guttatus.
